One subsystem of EMBL GEMs Aquiflexum balticum DSM 16537, a genome-scale metabolic model of Aquiflexum balticum DSM 16537: 15 reactions and 24 genes.
The model file names no subsystems; reactions are grouped by the subsystem or pathway that their identifiers have in BiGG, VMH, KEGG or MetaCyc, so a group may be only a fragment of its pathway.

- ATP [cytosol] + H2O [cytosol] + Calcium [extracellular space] -> ADP [cytosol] + Calcium [cytosol] + H+ [cytosol] + Phosphate [cytosol]. Calcium transport via ABC system (EC 3.6.3.8), encoded by WP_084121072.1.
- Ubiquinone-8 [cytosol] + D-Glucose [extracellular space] + H2O [extracellular space] -> Ubiquinol-8 [cytosol] + D-Gluconate [extracellular space] + H+ [extracellular space]. Glucose dehydrogenase (ubiquinone-8 as acceptor), encoded by WP_084119098.1.
- Ubiquinone-8 [cytosol] + D-Glucose [periplasm] + H2O [periplasm] -> Ubiquinol-8 [cytosol] + D-Gluconate [periplasm] + H+ [periplasm]. Glucose dehydrogenase (ubiquinone-8 as acceptor) (periplasm), encoded by WP_084118594.1 or WP_084119098.1 or WP_084121235.1.
- L-Lactate + Ubiquinone-8 -> Pyruvate + Ubiquinol-8 in the cytosol. L-Lactate dehydrogenase (ubiquinone) (EC 1.1.2.3), encoded by WP_084119505.1 or (WP_084118464.1 and WP_084118466.1 and WP_084121648.1) or (WP_084118464.1 and WP_084121648.1 and WP_084123571.1) or (WP_084121647.1 and WP_084121648.1 and WP_084123571.1).
- L-Lactate + Menaquinone 8 -> Menaquinol 8 + Pyruvate in the cytosol. L-Lactate dehydrogenase (menaquinone) (EC 1.1.2.3), encoded by WP_084119505.1 or (WP_084118464.1 and WP_084118466.1 and WP_084121648.1) or (WP_084118464.1 and WP_084121648.1 and WP_084123571.1) or (WP_084121647.1 and WP_084121648.1 and WP_084123571.1).
- H+ + Menaquinone 8 + NADH -> Menaquinol 8 + NAD+ in the cytosol. NADH dehydrogenase (menaquinone-8 & 0 protons), encoded by WP_084119377.1 or WP_084122168.1.
- H+ + NADH + Ubiquinone-8 -> NAD+ + Ubiquinol-8 in the cytosol. NADH dehydrogenase (ubiquinone-8 ), encoded by WP_084119377.1.
- H+ + NADPH + Ubiquinone-8 -> NADP+ + Ubiquinol-8 in the cytosol. NADPH Quinone Reductase (Ubiquinone-8), encoded by WP_084122014.1 or WP_084122089.1.
- H+ + Menaquinone 8 + NADPH -> Menaquinol 8 + NADP+ in the cytosol. NADPH Quinone Reductase (Menaquinone-8), encoded by WP_084122014.1 or WP_084122168.1.
- NAD+ + NADPH -> NADH + NADP+ in the cytosol. NAD transhydrogenase (EC 1.6.1.3), encoded by WP_084121155.1 and WP_084121156.1 and WP_084123534.1.
- H+ + NADPH + Ubiquinone -> NADP+ + Ubiquinol in the cytosol. QRr, encoded by WP_084118992.1.
- H+ + NADPH + Oxidized thioredoxin -> NADP+ + Reduced thioredoxin in the cytosol. Thioredoxin reductase (NADPH) (EC 1.8.1.9), encoded by WP_084118564.1 or WP_084121787.1 or WP_084123329.1 or WP_084123337.1 or (WP_084119868.1 and WP_084121787.1) or (WP_084121787.1 and WP_084122036.1) or (WP_084121787.1 and WP_084123337.1).
- 2-Demethylmenaquinone 8 + H+ + NADH -> 2-Demethylmenaquinol 8 + NAD+ in the cytosol. NADH dehydrogenase (demethylmenaquinone-8 & 0 protons), encoded by WP_084119377.1.
- 2-Demethylmenaquinol 8 [cytosol] + H+ [extracellular space] + Trimethylamine N-oxide [extracellular space] -> 2-Demethylmenaquinone 8 [cytosol] + H2O [extracellular space] + Trimethylamine [extracellular space]. Trimethylamine N-oxide reductase (demethylmenaquinol 8), no gene assigned.
- 2-Demethylmenaquinone 8 + H+ + NADPH -> 2-Demethylmenaquinol 8 + NADP+ in the cytosol. NADPH Quinone Reductase (2-Demethylmenaquinone-8), encoded by WP_084122014.1.

Genes: WP_084121072.1, WP_084119098.1, WP_084118594.1, WP_084121235.1, WP_084119505.1, WP_084118464.1, WP_084118466.1, WP_084121648.1, WP_084123571.1, WP_084121647.1, WP_084119377.1, WP_084122168.1, WP_084122014.1, WP_084122089.1, WP_084121155.1, WP_084121156.1, WP_084123534.1, WP_084118992.1, WP_084118564.1, WP_084121787.1, WP_084123329.1, WP_084123337.1, WP_084119868.1, WP_084122036.1

Subsystem: Oxidative Phosphorylation